Tricarboxylic acid cycle in Jaminaea rosea

Class: Carbohydrate metabolism. Proteins placed by automatic annotation (unreviewed entries).

Sub-pathway: succinate from succinyl-CoA (ligase route)
Step 1 of 1: succinate--CoA ligase (ADP-forming) (EC 6.2.1.5). Genes: BDZ90DRAFT_235034 (A0A316UJH6)
  succinate + ATP + CoA = succinyl-CoA + ADP + phosphate [RHEA:17661]

Sub-pathway: fumarate from succinate (eukaryal route)
Step 1 of 1: succinate dehydrogenase (EC 1.3.5.1). Genes: BDZ90DRAFT_230414 (A0A316UW74), BDZ90DRAFT_250440 (A0A316UXS9)
  a quinone + succinate = fumarate + a quinol [RHEA:40523]

Not placed at a step:
Other members. Genes: BDZ90DRAFT_234983 (A0A316UMM4)
